Organism: Genlisea aurea
Source: PlantRegMap (part 2 of 2)
Method: promoter scan with the factor's binding motif, no further support

Genes with the motif in their promoter, continued:
M569_14462, M569_04099, M569_11492, M569_10850, M569_03369, M569_04533, M569_07883, M569_02718, M569_13597, M569_08070, M569_02054, M569_12897, M569_01796, M569_08943, M569_14627, M569_06777, M569_09212, M569_00954, M569_12627, M569_01953, M569_08923, M569_12749, M569_07041, M569_08071, M569_08569,
M569_02496, M569_15033, M569_02742, M569_00203, M569_06731, M569_11664, M569_07866, M569_00694, M569_11426, M569_12282, M569_10968, M569_16754, M569_08480, M569_02257, M569_09156, M569_03459, M569_06888, M569_02446, M569_11347, M569_00346, M569_07336, M569_17348, M569_08765, M569_04868, M569_02020,
M569_03165, M569_09990, M569_00833, M569_09250, M569_01167, M569_00537, M569_16665, M569_08058, M569_16922, M569_03761, M569_07864, M569_15555, M569_04056, M569_04111, M569_16510, M569_02827, M569_11887, M569_09439, M569_15052, M569_09393, M569_01684, M569_16644, M569_05482, M569_06103, M569_07884,
M569_13470, M569_09240, M569_03371, M569_08168, M569_05273, M569_12323, M569_16250, M569_01133, M569_13866, M569_05800, M569_08886, M569_08729, M569_14031, M569_11390, M569_01815, M569_10720, M569_16342, M569_00333, M569_11022, M569_08025, M569_03793, M569_08527, M569_12395, M569_13331, M569_00396,
M569_12660, M569_01577, M569_14934, M569_02455, M569_10883, M569_17105, M569_03933, M569_14687, M569_16563, M569_05939, M569_16640, M569_16593, M569_07220, M569_02668, M569_03136, M569_13895, M569_15493, M569_17314, M569_15703, M569_02560, M569_05785, M569_16735, M569_04691, M569_15155, M569_15174,
M569_04040, M569_10118, M569_17472, M569_16905, M569_11671, M569_00888, M569_17608, M569_08086, M569_03624, M569_14814, M569_04309, M569_17520, M569_15730, M569_09679, M569_15792, M569_10674, M569_15863, M569_14612, M569_10151, M569_06796, M569_17082, M569_10592, M569_10767, M569_02757, M569_01063,
M569_01459, M569_09715, M569_16116, M569_15549, M569_03265, M569_02995, M569_08753, M569_06826, M569_15091, M569_08684, M569_11836, M569_14918, M569_13765, M569_14288, M569_12106, M569_15281, M569_04362, M569_03714, M569_05742, M569_04286, M569_15096, M569_02722, M569_15342, M569_15000, M569_15928,
M569_09592, M569_15020, M569_10687, M569_01691, M569_07204, M569_12464, M569_15595, M569_14012, M569_01115, M569_13516, M569_10235, M569_14311, M569_14886, M569_09338, M569_16206, M569_16966, M569_02522, M569_04925, M569_00292, M569_06360, M569_11966, M569_07834, M569_09339, M569_03403, M569_10102,
M569_04510, M569_10933, M569_12481, M569_14099, M569_11798, M569_04629, M569_09167, M569_03055, M569_04322, M569_07633, M569_00184, M569_16614, M569_15516, M569_03419, M569_04500, M569_08405, M569_00455, M569_04785, M569_16936, M569_17362, M569_03077, M569_11048, M569_14407, M569_09774, M569_01863,
M569_08633, M569_08628, M569_01121, M569_03651, M569_02051, M569_07860, M569_09835, M569_02647, M569_12176, M569_13085, M569_16740, M569_11507, M569_13922, M569_03923, M569_02240, M569_14561, M569_02431, M569_00427, M569_00144, M569_13272, M569_03025, M569_17623, M569_01034, M569_11173, M569_03473,
M569_03034, M569_11994, M569_16039, M569_02652, M569_03814, M569_14874, M569_13901, M569_04464, M569_02882, M569_10382, M569_15788, M569_01378, M569_03412, M569_04238, M569_13106, M569_12992, M569_05299, M569_03493, M569_03060, M569_15582, M569_05576, M569_08993, M569_04554, M569_04649, M569_09564,
M569_01076, M569_09207, M569_06019, M569_01830, M569_00685, M569_05550, M569_15401, M569_16322, M569_07882, M569_12347, M569_09383, M569_13510, M569_10253, M569_11569, M569_08991, M569_02210, M569_12444, M569_15485, M569_01453, M569_08924, M569_03993, M569_00755, M569_02505, M569_13646, M569_05107,
M569_07172, M569_13265, M569_04884, M569_03219, M569_09082, M569_16456, M569_04260, M569_03070, M569_08594, M569_10744, M569_12720, M569_05018, M569_02136, M569_14403, M569_12620, M569_07875, M569_12128, M569_07117, M569_06446, M569_00883, M569_13512, M569_12142, M569_14899, M569_09921, M569_08616,
M569_02280, M569_02056, M569_12601, M569_01052, M569_15851, M569_06000, M569_14744, M569_01651, M569_02413, M569_09887, M569_17373, M569_13806, M569_17397, M569_09171, M569_15547, M569_05015, M569_11049, M569_05027, M569_12189, M569_14951, M569_02697, M569_13082, M569_05807, M569_01536, M569_05300,
M569_06236, M569_03887, M569_09804, M569_08147, M569_14941, M569_11813, M569_02368, M569_00637, M569_04258, M569_14001, M569_09760, M569_03776, M569_00488, M569_09818, M569_10116, M569_13078, M569_07872, M569_14366, M569_13310, M569_00715, M569_14610, M569_17153, M569_07606, M569_04239, M569_10564,
M569_14884, M569_07754, M569_15260, M569_15979, M569_15905, M569_10213, M569_03225, M569_14389, M569_11118, M569_10127, M569_13750, M569_13611, M569_10665, M569_14184, M569_00297, M569_08543, M569_05612, M569_11693, M569_08686, M569_02618, M569_04542, M569_12565, M569_02331, M569_02351, M569_16643,
M569_11521, M569_07902, M569_06163, M569_05000, M569_03885, M569_16151, M569_09695, M569_09900, M569_12494, M569_05235, M569_14818, M569_06949, M569_11609, M569_03551, M569_02108, M569_09441, M569_14021, M569_02299, M569_16652, M569_04667, M569_06333, M569_09567, M569_09521, M569_16757, M569_08375,
M569_08391, M569_04788, M569_04876, M569_07390, M569_04456, M569_11094, M569_02132, M569_09764, M569_15235, M569_15244, M569_07076, M569_03788, M569_09841, M569_08595, M569_04156, M569_12523, M569_02175, M569_16398, M569_02855, M569_03741, M569_09969, M569_16330, M569_08236, M569_15714, M569_14642,
M569_12319, M569_06812, M569_02495, M569_07876, M569_11756, M569_09546, M569_12989, M569_01512, M569_13896, M569_04423, M569_16348, M569_05020, M569_00892, M569_10772, M569_06213, M569_04298, M569_04729, M569_16519, M569_03294, M569_13387, M569_02451, M569_11995, M569_11745, M569_09685, M569_03346,
M569_00375, M569_13615, M569_11091, M569_06650, M569_01704, M569_03995, M569_00783, M569_00345, M569_04624, M569_05416, M569_08506, M569_08216, M569_12053, M569_11416, M569_10231, M569_07423, M569_10032, M569_09793, M569_05835, M569_13585, M569_08122, M569_07701, M569_10488, M569_00326, M569_12174,
M569_03774, M569_12956, M569_12014, M569_05710, M569_08772, M569_07166, M569_09506, M569_13076, M569_07993, M569_06528, M569_01119, M569_13708, M569_14232, M569_00610, M569_07625, M569_01994, M569_09861, M569_02896, M569_02674, M569_06073, M569_16167, M569_14202, M569_09057, M569_05912, M569_12129,
M569_10504, M569_07640, M569_00990, M569_17255, M569_07253, M569_15745, M569_04906, M569_13378, M569_10511, M569_11267, M569_06351, M569_15820, M569_07767, M569_14686, M569_14732, M569_05781, M569_16343, M569_03348, M569_02628, M569_07088, M569_05481, M569_11025, M569_10878, M569_10606, M569_06569,
M569_05847, M569_13861, M569_16603, M569_06819, M569_10193, M569_08542, M569_03560, M569_01622, M569_06539, M569_06391, M569_05925, M569_09376, M569_05340, M569_17687, M569_04523, M569_13534, M569_00141, M569_12666, M569_10358, M569_15263, M569_09344, M569_11917, M569_09484, M569_15072, M569_11552,
M569_03212, M569_06470, M569_16369, M569_03948, M569_11781, M569_03742, M569_07257, M569_13498, M569_14442, M569_12477, M569_06562, M569_03100, M569_16986, M569_16600, M569_14925, M569_04622, M569_08004, M569_06469, M569_12452, M569_04231, M569_11179, M569_11270, M569_10437, M569_12443, M569_03635,
M569_08740, M569_09635, M569_17425, M569_08999, M569_05740, M569_03029, M569_00282, M569_14879, M569_16842, M569_06823, M569_07764, M569_15838, M569_14883, M569_07372, M569_15312, M569_03987, M569_09085, M569_07461, M569_00823, M569_08195, M569_02715, M569_02343, M569_08361, M569_01902, M569_15101,
M569_14290, M569_13875, M569_14598, M569_04139, M569_09160, M569_00713, M569_09886, M569_05233, M569_17368, M569_10557, M569_17134, M569_05430, M569_00545, M569_14773, M569_07107, M569_15715, M569_17410, M569_09832, M569_06116, M569_04754, M569_01801, M569_07013, M569_10337, M569_10122, M569_11110,
M569_09910, M569_01331, M569_05271, M569_09687, M569_15432, M569_12308, M569_14919, M569_11375, M569_01733, M569_08977, M569_12986, M569_04277, M569_12537, M569_10264, M569_05293, M569_00662, M569_15862, M569_09855, M569_10587, M569_08145, M569_11793, M569_08900, M569_01921, M569_03661, M569_17056,
M569_01642, M569_09880, M569_05922, M569_02163, M569_11324, M569_09001, M569_14479, M569_02397, M569_09678, M569_05696, M569_00958, M569_03847, M569_00609, M569_14905, M569_10608, M569_03652, M569_17261, M569_14131, M569_11649, M569_09702, M569_02308, M569_08606, M569_07393, M569_07607, M569_13117,
M569_11056, M569_07446, M569_14101, M569_12460, M569_15904, M569_06139, M569_06806, M569_10745, M569_14792, M569_03792, M569_07087, M569_07922, M569_09686, M569_11814, M569_04274, M569_16394, M569_08365, M569_08769, M569_06875, M569_01506, M569_09086, M569_09050, M569_10928, M569_04814, M569_02910,
M569_05888, M569_10792, M569_11208, M569_12433, M569_12102, M569_04232, M569_08417, M569_07301, M569_09419, M569_07341, M569_00651, M569_16946, M569_03962, M569_09138, M569_04909, M569_03998, M569_00304, M569_06962, M569_04752, M569_10155, M569_09413, M569_04000, M569_14357, M569_10512, M569_17095,
M569_02745, M569_02506, M569_14510, M569_15741, M569_08546, M569_10642, M569_06789, M569_08767, M569_05343, M569_15708, M569_02888, M569_06593, M569_06839, M569_02994, M569_10489, M569_13775, M569_10064, M569_13515, M569_15060, M569_15021, M569_14237, M569_06483, M569_11839, M569_12744, M569_11139,
M569_16512, M569_14362, M569_05001, M569_10664, M569_15123, M569_09342, M569_04698, M569_00401, M569_04011, M569_06485, M569_04817, M569_01005, M569_13995, M569_03417, M569_06115, M569_17713, M569_07639, M569_07495, M569_05682, M569_01857, M569_05711, M569_10321, M569_10325, M569_06692, M569_16515,
M569_06465, M569_09706, M569_03718, M569_01521, M569_11767, M569_05617, M569_17078, M569_05134, M569_14125, M569_14260, M569_05309, M569_06296, M569_06531, M569_07522, M569_14914, M569_08788, M569_08770, M569_09295, M569_10923, M569_14576, M569_15955, M569_10269, M569_02963, M569_06496, M569_05649,
M569_17221, M569_14316, M569_15731, M569_12732, M569_14172, M569_16981, M569_09245, M569_11098, M569_05019, M569_02650, M569_04702, M569_00890, M569_14231, M569_05449, M569_08157, M569_10967, M569_14742, M569_04829, M569_12497, M569_10106, M569_13691, M569_07068, M569_11143, M569_08524, M569_13991,
M569_07200, M569_12246, M569_12575, M569_08479, M569_14533, M569_02839, M569_16457, M569_16965, M569_16139, M569_13039, M569_10716, M569_03368, M569_00354, M569_10737, M569_09981, M569_13590, M569_06662, M569_11480, M569_14961, M569_11135, M569_05852, M569_05085, M569_12152, M569_03206, M569_07504,
M569_09978, M569_00895, M569_07650, M569_14234, M569_14760, M569_17259, M569_03424, M569_03495, M569_08541, M569_16521, M569_11581, M569_16108, M569_15314, M569_17007, M569_16036, M569_10798, M569_07429, M569_01030, M569_05952, M569_06040, M569_05701, M569_09819, M569_08750, M569_16301, M569_06337,
M569_01022, M569_08736, M569_12991, M569_08508, M569_13300, M569_15984, M569_05784, M569_08554, M569_07692, M569_10430, M569_13625, M569_04057, M569_06930, M569_10653, M569_00510, M569_02120, M569_09074, M569_06418, M569_10024, M569_01773, M569_16712, M569_06976, M569_04060, M569_04294, M569_15251,
M569_05215, M569_16255, M569_12876, M569_11355, M569_05691, M569_09747, M569_16615, M569_00544, M569_00328, M569_13038, M569_13160, M569_01448, M569_06403, M569_03786, M569_09941, M569_12609, M569_10532, M569_00528, M569_11553, M569_00185, M569_03286, M569_10035, M569_06665, M569_17232, M569_17542,
M569_02452, M569_06479, M569_09394, M569_11407, M569_17311, M569_10023, M569_00379, M569_06059, M569_10725, M569_16196, M569_10387, M569_12592, M569_14098, M569_00167, M569_14827, M569_12183, M569_14422, M569_16989, M569_07549, M569_12679, M569_02931, M569_14261, M569_10989, M569_02137, M569_04218,
M569_16511, M569_12465, M569_08258, M569_11550, M569_17315, M569_16556, M569_00714, M569_07659, M569_01637, M569_13372, M569_11341, M569_17635, M569_16805, M569_00163, M569_14913, M569_06948, M569_12091, M569_06168, M569_02815, M569_01376, M569_16402, M569_02553, M569_14586, M569_05585, M569_03674,
M569_01097, M569_00827, M569_10791, M569_15261, M569_03485, M569_02498, M569_06415, M569_03878, M569_14552, M569_01548, M569_03941, M569_09651, M569_07833, M569_09362, M569_15686, M569_00377, M569_06680, M569_08482, M569_11352, M569_16060, M569_16411, M569_02435, M569_15576, M569_12150, M569_08926,
M569_16373, M569_07074, M569_08728, M569_06014, M569_06886, M569_10255, M569_05411, M569_11494, M569_12901, M569_17171, M569_12675, M569_09540, M569_05211, M569_12157, M569_14307, M569_10712, M569_14541, M569_08349, M569_02116, M569_00238, M569_12801, M569_03840, M569_12095, M569_04639, M569_11974,
M569_00618, M569_02300, M569_02475, M569_03779, M569_16783, M569_09740, M569_02582, M569_06466, M569_17053, M569_02997, M569_08182, M569_17580, M569_14978, M569_12329, M569_03379, M569_14804, M569_01223, M569_00988, M569_06512, M569_00426, M569_03871, M569_07715, M569_03526, M569_01445, M569_06992,
M569_06695, M569_12862, M569_10945, M569_04660, M569_09311, M569_06514, M569_06787, M569_16930, M569_15010, M569_05476, M569_01805, M569_15777, M569_05389, M569_00158, M569_12934, M569_12287, M569_11081, M569_00625, M569_03637, M569_15265, M569_05895, M569_00194, M569_08452, M569_10406, M569_12386,
M569_14351, M569_08618, M569_04261, M569_09349, M569_11783, M569_02817, M569_03739, M569_13846, M569_11615, M569_07541, M569_03525, M569_02297, M569_01741, M569_03452, M569_17513, M569_01440, M569_00459, M569_04217, M569_04364, M569_06214, M569_05420, M569_05114, M569_13067, M569_04166, M569_15302,
M569_06312, M569_14049, M569_02256, M569_03565, M569_07837, M569_03836, M569_06660, M569_07974, M569_12468, M569_16921, M569_13140, M569_07029, M569_02433, M569_10976, M569_14824, M569_10415, M569_13355, M569_14139, M569_05253, M569_09937, M569_00973, M569_09358, M569_12850, M569_05278, M569_03540,
M569_00211, M569_09324, M569_17619, M569_07444, M569_16846, M569_09259, M569_08510, M569_13493, M569_14910, M569_03016, M569_02226, M569_11155, M569_01842, M569_02993, M569_04435, M569_10661, M569_11397, M569_14016, M569_01758, M569_00366, M569_07749, M569_17382, M569_02171, M569_01091, M569_16144,
M569_08261, M569_08472, M569_09275, M569_17279, M569_03316, M569_07471, M569_09312, M569_01219, M569_16538, M569_03500, M569_14160, M569_06196, M569_05237, M569_10252, M569_12457, M569_08603, M569_14412, M569_00430, M569_10008, M569_13617, M569_13360, M569_08038, M569_02326, M569_09901, M569_15522,
M569_04813, M569_05219, M569_00428, M569_07187, M569_05428, M569_10456, M569_03577, M569_09583, M569_04832, M569_10413, M569_11160, M569_09273, M569_04887, M569_16258, M569_04728, M569_03015, M569_12990, M569_00509, M569_02185, M569_07911, M569_02330, M569_13717, M569_11918, M569_14492, M569_08948,
M569_17598, M569_13689, M569_11601, M569_02138, M569_08128, M569_11015, M569_05652, M569_11021, M569_14546, M569_04220, M569_07438, M569_16365, M569_03391, M569_01746, M569_06880, M569_07240, M569_16293, M569_07658, M569_09219, M569_08098, M569_15335, M569_02053, M569_04463, M569_11109, M569_04285,
M569_03568, M569_01710, M569_05566, M569_07321, M569_06720, M569_00487, M569_08213, M569_03471, M569_11653, M569_08389, M569_06440, M569_14592, M569_16090, M569_13045, M569_08759, M569_08449, M569_06396, M569_15158, M569_04094, M569_11828, M569_07362, M569_06251, M569_10046, M569_03976, M569_15878,
M569_12823, M569_13122, M569_03732, M569_11380, M569_10408, M569_09936, M569_10666, M569_05693, M569_05896, M569_01831, M569_06586, M569_06793, M569_08028, M569_02816, M569_09504, M569_02201, M569_07948, M569_14776, M569_17250, M569_07679, M569_08690, M569_08685, M569_11809, M569_15090, M569_15857,
M569_15131, M569_07043, M569_16797, M569_01676, M569_06898, M569_10195, M569_12472, M569_06343, M569_14770, M569_09547, M569_02881, M569_06379, M569_06058, M569_14179, M569_00398, M569_03386, M569_00369, M569_16969, M569_02860, M569_13105, M569_07552, M569_13475, M569_04763, M569_05248, M569_01235,
M569_11325, M569_07270, M569_08559, M569_07137, M569_13870, M569_17240, M569_08311, M569_02636, M569_05640, M569_01532, M569_08014, M569_03706, M569_16987, M569_13985, M569_11738, M569_08270, M569_16098, M569_03067, M569_11246, M569_00807, M569_15537, M569_09236, M569_01601, M569_10881, M569_09869,
M569_05207, M569_14164, M569_10925, M569_02393, M569_01717, M569_01726, M569_09928, M569_13971, M569_14836, M569_12532, M569_12704, M569_12149, M569_03312, M569_12062, M569_07783, M569_03376, M569_14133, M569_11153, M569_02787, M569_00189, M569_06708, M569_04543, M569_11907, M569_08593, M569_11362,
M569_05583, M569_06428, M569_02830, M569_02090, M569_10990, M569_05692, M569_14875, M569_12448, M569_14894, M569_00804, M569_16137, M569_12311, M569_16130, M569_08715, M569_08159, M569_04910, M569_11320, M569_06367, M569_16026, M569_14639, M569_09411, M569_00859, M569_11873, M569_17295, M569_11524,
M569_11575, M569_11213, M569_13010, M569_08101, M569_05921, M569_08512, M569_07052, M569_17474, M569_03131, M569_13176, M569_07323, M569_00575, M569_17634, M569_14264, M569_06668, M569_03363, M569_15326, M569_17142, M569_09705, M569_12291, M569_16207, M569_17592, M569_02127, M569_14815, M569_15373,
M569_06048, M569_10551, M569_10028, M569_04732, M569_04755, M569_11424, M569_03986, M569_06526, M569_13416, M569_07100, M569_09320, M569_13447, M569_05558, M569_17409, M569_07988, M569_09915, M569_11647, M569_10034, M569_17448

Regulon: M569_15213 targets
